AGORA2 Gorillibacterium timonense CSUR P2011: Cell wall biosynthesis
Organism: Gorillibacterium timonense CSUR P2011
58 reactions and 47 genes.
Reactions are grouped by the subsystem they have in other AGORA2 strains.

reaction | equation | compartment | EC | gene rule | PMID
AGM3PA: N-Acetyl-D-glucosamine(anhydrous)N-Acetylmuramyl-tripeptide amidase | N-Acetyl-D-glucosamine(anhydrous)N-Acetylmuramyl-tripeptide + Water => L-alanine-D-glutamate-meso-2,6-diaminoheptanedioate + N-Acetyl-D-glucosamine(anhydrous)N-Acetylmuramic acid | cytoplasm | - | BN2684_RS00480 or BN2684_RS07235 or BN2684_RS01190 or BN2684_RS11250 or BN2684_RS23670 | -
AGM4PA: N-Acetyl-D-glucosamine(anhydrous)N-Acetylmuramyl-tetrapeptide amidase | N-Acetyl-D-glucosamine(anhydrous)N-Acetylmuramyl-tetrapeptide + Water => L-alanine-D-glutamate-meso-2,6-diaminoheptanedioate-D-alanine + N-Acetyl-D-glucosamine(anhydrous)N-Acetylmuramic acid | cytoplasm | - | BN2684_RS23670 or BN2684_RS11250 or BN2684_RS01190 or BN2684_RS00480 or BN2684_RS07235 | -
ALAGLUE: L-alanyl-gamma-glutamate epimerase | L-alanine-D-glutamate <=> L-alanine-L-glutamate | cytoplasm | 5.1.1.20 | BN2684_RS10540 | -
AM3PA: anhydrous-N-Acetylmuramyl-tripeptide amidase | 1,6-anhydrous-N-Acetylmuramyl-tripeptide + Water => L-alanine-D-glutamate-meso-2,6-diaminoheptanedioate + 1,6-anhydrous-N-Acetylmuramate | cytoplasm | - | BN2684_RS07235 or BN2684_RS00480 or BN2684_RS01190 or BN2684_RS11250 or BN2684_RS23670 | -
ANHMK: 1,6-anhydrous-N-Acetylmuramate kinase | 1,6-anhydrous-N-Acetylmuramate + ATP + Water => N-acetylmuramate 6-phosphate + ADP + proton | cytoplasm | - | BN2684_RS10200 | -
ACM6PH: N-acetylmuramate 6-phosphate hydrolase | N-acetylmuramate 6-phosphate + Water => N-acetyl-D-glucosamine 6-phosphate(2-) + D-lactate | cytoplasm | 4.2.1.126 | BN2684_RS10180 | -
AM4PA: anhydrous-N-Acetylmuramyl-tetrapeptide amidase | 1,6-anhydrous-N-Acetylmuramyl-tetrapeptide + Water => L-alanine-D-glutamate-meso-2,6-diaminoheptanedioate-D-alanine + 1,6-anhydrous-N-Acetylmuramate | cytoplasm | - | BN2684_RS01190 or BN2684_RS00480 or BN2684_RS07235 or BN2684_RS23670 or BN2684_RS11250 | -
ETHAAL: Ethanolamine ammonia-lyase | Ethanolamine => Acetaldehyde + Ammonium | cytoplasm | 4.3.1.7 | BN2684_RS10240 or BN2684_RS10235 or BN2684_RS10245 | -
G1PACT: glucosamine-1-phosphate N-acetyltransferase | Acetyl-CoA + D-Glucosamine 1-phosphate => N-Acetyl-D-glucosamine 1-phosphate + Coenzyme A + proton | cytoplasm | 2.3.1.157 | BN2684_RS01790 and BN2684_RS01790 | -
GLNSP1: glutamine synthetase (uaaAgld) | ATP + Ammonium + Undecaprenyl-diphospho-N-acetylmuramoyl-(N-acetylglucosamine)-L-alanyl-D-glutamyl-L-lysyl-D-alanyl-D-alanine => ADP + proton + hydrogenphosphate + Undecaprenyl-diphospho-N-acetylmuramoyl-(N-acetylglucosamine)-L-alanyl-D-glutaminyl-L-lysyl-D-alanyl-D-alanine | cytoplasm | 6.3.1.2 | BN2684_RS16590 or BN2684_RS22820 | -
IHDUDPMG: isoheptadecanoyl-UDP-glucosyltransferase (monoglucosyl) | 1,2-Diisoheptadecanoyl-sn-glycerol + UDPglucose <=> proton + Monoglucosyl-1,2 diisoheptadecanoylglycerol + UDP | cytoplasm | - | BN2684_RS06800 or BN2684_RS20005 or BN2684_RS16770 or BN2684_RS06830 | -
IHDUDPG: isoheptadecanoyl-UDP-glucosyltransferase (diglucosyl) | Monoglucosyl-1,2 diisoheptadecanoylglycerol + UDPglucose <=> Diglucosyl-1,2 diisoheptadecanoylglycerol + proton + UDP | cytoplasm | - | BN2684_RS06830 or BN2684_RS20005 or BN2684_RS06800 or BN2684_RS16770 | -
IPDUDPMG: isopentadecanoyl-UDP-glucosyltransferase (monoglucosyl) | 1,2-Diisopentadecanoyl-sn-glycerol + UDPglucose <=> proton + Monoglucosyl-1,2 diisopentadecanoylglycerol + UDP | cytoplasm | - | BN2684_RS16770 or BN2684_RS20005 or BN2684_RS06800 or BN2684_RS06830 | -
IPDUDPG: isopentadecanoyl-UDP-glucosyltransferase (diglucosyl) | Monoglucosyl-1,2 diisopentadecanoylglycerol + UDPglucose <=> Diglucosyl-1,2 diisopentadecanoylglycerol + proton + UDP | cytoplasm | - | BN2684_RS06830 or BN2684_RS20005 or BN2684_RS06800 or BN2684_RS16770 | -
ITDUDPMG: isotetradecanoyl-UDP-glucosyltransferase (monoglucosyl) | 1,2-Diisotetradecanoyl-sn-glycerol + UDPglucose <=> proton + Monoglucosyl-1,2 diisotetradecanoylglycerol + UDP | cytoplasm | - | BN2684_RS06830 or BN2684_RS16770 or BN2684_RS20005 or BN2684_RS06800 | -
ITDUDPG: isotetradecanoyl-UDP-glucosyltransferase (diglucosyl) | Monoglucosyl-1,2 diisotetradecanoylglycerol + UDPglucose <=> Diglucosyl-1,2 diisotetradecanoylglycerol + proton + UDP | cytoplasm | - | BN2684_RS06800 or BN2684_RS20005 or BN2684_RS16770 or BN2684_RS06830 | -
IXDUDPMG: isohexadecanoyl-UDP-glucosyltransferase (monoglucosyl) | 1,2-Diisohexadecanoyl-sn-glycerol + UDPglucose <=> proton + Monoglucosyl-1,2 diisohexadecanoylglycerol + UDP | cytoplasm | - | BN2684_RS06830 or BN2684_RS20005 or BN2684_RS06800 or BN2684_RS16770 | -
IXDUDPG: isohexadecanoyl-UDP-glucosyltransferase (diglucosyl) | Monoglucosyl-1,2 diisohexadecanoylglycerol + UDPglucose <=> Diglucosyl-1,2 diisohexadecanoylglycerol + proton + UDP | cytoplasm | - | BN2684_RS06800 or BN2684_RS20005 or BN2684_RS16770 or BN2684_RS06830 | -
MDDCP1: murein D,D-carboxypeptidase (murein5px4p) (periplasm) | Water + two disacharide linked murein units, pentapeptide crosslinked tetrapeptide (A2pm->D-ala) (middle of chain) <=> D-alanine + two disacharide linked murein units, tetrapeptide corsslinked tetrapeptide (A2pm->D-ala) (middle of chain) | cytoplasm | - | BN2684_RS00530 or BN2684_RS05960 or BN2684_RS19635 or BN2684_RS14330 or BN2684_RS16815 or BN2684_RS19535 | -
MDDCP4: murein D,D-carboxypeptidase (murein5p4p) (periplasm) | Water + two linked disacharide pentapeptide and tetrapeptide murein units (uncrosslinked, middle of chain) <=> D-alanine + two linked disacharide tetrapeptide murein units (uncrosslinked, middle of chain) | cytoplasm | - | BN2684_RS00530 or BN2684_RS19635 or BN2684_RS05960 or BN2684_RS14330 or BN2684_RS19535 or BN2684_RS16815 | -
MDDEP1: murein D,D-endopeptidase (murein4px4p) (periplasm) | Water + two disacharide linked murein units, tetrapeptide corsslinked tetrapeptide (A2pm->D-ala) (middle of chain) <=> two linked disacharide tetrapeptide murein units (uncrosslinked, middle of chain) | cytoplasm | - | BN2684_RS00530 or BN2684_RS05960 or BN2684_RS19635 or BN2684_RS14330 or BN2684_RS16815 or BN2684_RS19535 | -
MDDEP4: murein D,D-endopeptidase (murein4px4px4p) (periplasm) | Water + three disacharide linked murein units (tetrapeptide crosslinked tetrapeptide (A2pm->D-ala) & tetrapeptide corsslinked tetrapepti... <Preview truncated at 128 characters> <=> three disacharide linked murein units (tetrapeptide crosslinked tetrapeptide (A2pm->D-ala), one uncrosslinked tetrapaptide) (mid... <Preview truncated at 128 characters> | cytoplasm | - | BN2684_RS00530 or BN2684_RS05960 or BN2684_RS19635 or BN2684_RS14330 or BN2684_RS19535 or BN2684_RS16815 | -
MUDPMGT: Myristoyl-UDP-glucosyltransferase monoglucosyl | 1,2-Diacyl-sn-glycerol (ditetradecanoyl, n-C14:0) + UDPglucose <=> proton + Monoglucosyl-1,2 dimyristoylglycerol + UDP | cytoplasm | - | BN2684_RS06830 or BN2684_RS16770 or BN2684_RS06800 or BN2684_RS20005 | -
MUDPDGT: Myristoyl-UDP-glucosyltransferase diglucosyl | Monoglucosyl-1,2 dimyristoylglycerol + UDPglucose <=> Diglucosyl-1,2 dimyristoylglycerol + proton + UDP | cytoplasm | - | BN2684_RS20005 or BN2684_RS06800 or BN2684_RS16770 or BN2684_RS06830 | -
PGAMT: phosphoglucosamine mutase | D-Glucosamine 1-phosphate <=> D-Glucosamine 6-phosphate | cytoplasm | 5.4.2.10 | BN2684_RS12850 | -
PUDPMGT: Palmitoyl-UDP-glucosyltransferase monoglucosyl | 1,2-Diacyl-sn-glycerol (dihexadecanoyl, n-C16:0) + UDPglucose <=> proton + Monoglucosyl-1,2 dipalmitoylglycerol + UDP | cytoplasm | - | BN2684_RS20005 or BN2684_RS06800 or BN2684_RS16770 or BN2684_RS06830 | -
PUDPDGT: Palmitoyl-UDP-glucosyltransferase diglucosyl | Monoglucosyl-1,2 dipalmitoylglycerol + UDPglucose <=> Diglucosyl-1,2 dipalmitoylglycerol + proton + UDP | cytoplasm | - | BN2684_RS16770 or BN2684_RS06800 or BN2684_RS20005 or BN2684_RS06830 | -
SUDPMGT: Stearoyl-UDP-glucosyltransferase monoglucosyl | 1,2-Diacyl-sn-glycerol (dioctadecanoyl, n-C18:0) + UDPglucose => proton + Monoglucosyl-1,2 distearoylglycerol + UDP | cytoplasm | - | BN2684_RS16770 or BN2684_RS06800 or BN2684_RS20005 or BN2684_RS06830 | -
SUDPDGT: Stearoyl-UDP-glucosyltransferase diglucosyl | Monoglucosyl-1,2 distearoylglycerol + UDPglucose => Diglucosyl-1,2 distearoylglycerol + proton + UDP | cytoplasm | - | BN2684_RS06830 or BN2684_RS16770 or BN2684_RS06800 or BN2684_RS20005 | -
TDPDRE: DTDP-4-Dehydrorhamnose 3, 5-Epimerase | dTDP-4-dehydro-6-deoxy-alpha-D-glucose(2-) => dTDP-4-dehydro-6-deoxy-L-mannose(2-) | cytoplasm | 5.1.3.13 | BN2684_RS07000 or BN2684_RS06225 | -
TDPDRR2: dTDP-6-deoxy-L-mannose:NADP+ 4-oxidoreductase | GDP-L-rhamnose + Nicotinamide adenine dinucleotide phosphate <=> GDP-4-oxo-L-rhamnose + proton + Nicotinamide adenine dinucleotide phosphate - reduced | cytoplasm | - | BN2684_RS06235 or BN2684_RS07075 | -
TECA5S140: myristoyl-lipoteichoic acid synthesis (n=24), linked, N-acetylglucosamine substituted | Myristoyllipoteichoic acid (n=24), linked, unsubstituted + 24 UDP-N-acetyl-alpha-D-glucosamine(2-) <=> 24 proton + Myristoyllipoteichoic acid (n=24), linked, N-acetyl-D-glucosamine + 24 UDP | cytoplasm | 2.7.8.- | BN2684_RS01150 or BN2684_RS04650 | -
TECA5S160: palmitoyl-lipoteichoic acid synthesis (n=24), linked, N-acetylglucosamine substituted | Palmitoyllipoteichoic acid (n=24), linked, unsubstituted + 24 UDP-N-acetyl-alpha-D-glucosamine(2-) <=> 24 proton + Palmitoyllipoteichoic acid (n=24), linked, N-acetyl-D-glucosamine + 24 UDP | cytoplasm | 2.7.8.- | BN2684_RS04650 or BN2684_RS01150 | -
TECA5S180: stearoyl-lipoteichoic acid synthesis (n=24), linked, N-acetylglucosamine substituted | Stearoyllipoteichoic acid (n=24), linked, unsubstituted + 24 UDP-N-acetyl-alpha-D-glucosamine(2-) <=> 24 proton + Stearoyllipoteichoic acid (n=24), linked, N-acetyl-D-glucosamine + 24 UDP | cytoplasm | 2.7.8.- | BN2684_RS01150 or BN2684_RS04650 | -
TECA5SAI15: anteisopentadecanoyl-lipoteichoic acid synthesis (n=24), linked, N-acetylglucosamine substituted | Anteisopentadecanoyllipoteichoic acid (n=24), linked, unsubstituted + 24 UDP-N-acetyl-alpha-D-glucosamine(2-) <=> Anteisopentadecanoyllipoteichoic acid (n=24), linked, N-acetyl-D-glucosamine + 24 proton + 24 UDP | cytoplasm | 2.7.8.- | BN2684_RS04650 or BN2684_RS01150 | -
TECA5SI14: isotetradecanoyl-lipoteichoic acid synthesis (n=24), linked, N-acetylglucosamine substituted | Isotetradecanoyllipoteichoic acid (n=24), linked, unsubstituted + 24 UDP-N-acetyl-alpha-D-glucosamine(2-) <=> 24 proton + Isotetradecanoyllipoteichoic acid (n=24), linked, N-acetyl-D-glucosamine + 24 UDP | cytoplasm | 2.7.8.- | BN2684_RS01150 or BN2684_RS04650 | -
TECA5SI15: isopentadecanoyl-lipoteichoic acid synthesis (n=24), linked, N-acetylglucosamine substituted | Isopentadecanoyllipoteichoic acid (n=24), linked, unsubstituted + 24 UDP-N-acetyl-alpha-D-glucosamine(2-) <=> 24 proton + Isopentadecanoyllipoteichoic acid (n=24), linked, N-acetyl-D-glucosamine + 24 UDP | cytoplasm | 2.7.8.- | BN2684_RS04650 or BN2684_RS01150 | -
TECA5SI16: isohexadecanoyl-lipoteichoic acid synthesis (n=24), linked, N-acetylglucosamine substituted | Isohexadecanoyllipoteichoic acid (n=24), linked, unsubstituted + 24 UDP-N-acetyl-alpha-D-glucosamine(2-) <=> 24 proton + Isohexadecanoyllipoteichoic acid (n=24), linked, N-acetyl-D-glucosamine + 24 UDP | cytoplasm | 2.7.8.- | BN2684_RS04650 or BN2684_RS01150 | -
TECAAE: Teichoic acid D-alanine substituted export | Peptidoglycan polymer (n-1 subunits) + Prenol-45n teichoic acid-alanine substituted <=> glycerol teichoic acid (n=45), linked, D-ala substituted + Undecaprenyl phosphate | cytoplasm | - | BN2684_RS07015 and BN2684_RS23855 | -
ACGAMT: UDP-N-acetylglucosamine:undecaprenylphosphate N-acetylglucosamine -1-phosphate transferase | UDP-N-acetyl-alpha-D-glucosamine(2-) + Undecaprenyl phosphate => UMP + Undecaprenyl diphospho N-acetyl-glucosamine | cytoplasm | 2.7.8.33 | BN2684_RS01150 or BN2684_RS04650 | -
PAPPT2: phospho-N-acetylmuramoyl-pentapeptide-transferase (gamma-glutamate) | UDP-N-acetylmuramoyl-L-alanyl-gamma-D-glutamyl-L-lysyl-D-alanyl-D-alanine + Undecaprenyl phosphate => Undecaprenyl-diphospho-N-acetylmuramoyl-L-alanyl-gamma-D-glutamyl-L-lysyl-D-alanyl-D-alanine + UMP | cytoplasm | 2.7.8.13 | BN2684_RS08955 | -
UAGPT2: UDP-N-acetylglucosamine-N-acetylmuramyl-(pentapeptide)pyrophosphoryl-undecaprenol N-acetylglucosamine transferase | Undecaprenyl-diphospho-N-acetylmuramoyl-L-alanyl-gamma-D-glutamyl-L-lysyl-D-alanyl-D-alanine + UDP-N-acetyl-alpha-D-glucosamine(2-) => proton + Undecaprenyl-diphospho-N-acetylmuramoyl-(N-acetylglucosamine)-L-alanyl-gamma-D-glutamyl-L-lysyl-D-alanyl-D-alanine + UDP | cytoplasm | 2.4.1.227 | BN2684_RS08940 or BN2684_RS17360 | -
GLNSP2: glutamine synthetase (uaaGgla) | ATP + Ammonium + Undecaprenyl-diphospho-N-acetylmuramoyl-(N-acetylglucosamine)-L-alanyl-gamma-D-glutamyl-L-lysyl-D-alanyl-D-alanine => ADP + proton + hydrogenphosphate + Undecaprenyl-diphospho-N-acetylmuramoyl-(N-acetylglucosamine)-L-alanyl-D-isoglutaminyl-L-lysyl-D-alanyl-D-alanine | cytoplasm | 6.3.1.2 | BN2684_RS22820 or BN2684_RS16590 | -
PAPPT3: phospho-N-acetylmuramoyl-pentapeptide-transferase (meso-2,6-diaminopimelate) | Undecaprenyl phosphate + UDP-N-acetylmuramoyl-L-alanyl-D-glutamyl-meso-2,6-diaminopimeloyl-D-alanyl-D-alanine => Undecaprenyl-diphospho-N-acetylmuramoyl-L-alanyl-D-glutamyl-meso-2,6-diaminopimeloyl-D-alanyl-D-alanine + UMP | cytoplasm | 2.7.8.13 | BN2684_RS08955 | -
UAGPT3: UDP-N-acetylglucosamine-N-acetylmuramyl-(pentapeptide)pyrophosphoryl-undecaprenol N-acetylglucosamine transferase | UDP-N-acetyl-alpha-D-glucosamine(2-) + Undecaprenyl-diphospho-N-acetylmuramoyl-L-alanyl-D-glutamyl-meso-2,6-diaminopimeloyl-D-alanyl-D-alanine => proton + Undecaprenyl-diphospho-N-acetylmuramoyl-(N-acetylglucosamine)-L-ala-D-glu-meso-2,6-diaminopimeloyl-D-ala-D-ala + UDP | cytoplasm | 2.4.1.227 | BN2684_RS08940 or BN2684_RS17360 | -
GLNSP3: glutamine synthetase (uaagmda) | ATP + Ammonium + Undecaprenyl-diphospho-N-acetylmuramoyl-(N-acetylglucosamine)-L-ala-D-glu-meso-2,6-diaminopimeloyl-D-ala-D-ala => ADP + proton + hydrogenphosphate + Undecaprenyl-diphospho-N-acetylmuramoyl-(N-acetylglucosamine)-L-alanyl-D-glutaminyl-meso-2,6-diaminopimeloyl-D-alanyl-D-alanine | cytoplasm | 6.3.1.2 | BN2684_RS16590 or BN2684_RS22820 | -
PEPGLY: Peptidoglycan subunit synthesis | Peptidoglycan polymer (n-1 subunits) + proton + Undecaprenyl-diphospho-N-acetylmuramoyl-(N-acetylglucosamine)-L-ala-D-glu-meso-2,6-diaminopimeloyl-D-ala-D-ala => Peptidoglycan polymer (n subunits) + Carbon dioxide + Undecaprenyl diphosphate | cytoplasm | - | BN2684_RS08345 or BN2684_RS04490 or BN2684_RS22885 | -
UDCPDP: undecaprenyl-diphosphatase | Water + Undecaprenyl diphosphate => proton + hydrogenphosphate + Undecaprenyl phosphate | cytoplasm | 3.6.1.27 | BN2684_RS17065 | -
TECAGE: Teichoic acid glucose substituted export | Peptidoglycan polymer (n-1 subunits) + Prenol-45n teichoic acid-glucose substituted <=> glycerol teichoic acid (n=45), linked, glucose substituted + Undecaprenyl phosphate | cytoplasm | - | BN2684_RS07015 and BN2684_RS23855 | -
TECAUE: Teichoic acid unsubstituted export | Peptidoglycan polymer (n-1 subunits) + Prenol-45n teichoic acid <=> glycerol teichoic acid (n=45), linked, unsubstituted + Undecaprenyl phosphate | cytoplasm | - | BN2684_RS07015 and BN2684_RS23855 | -
UAAGLAA: UDP-N-acetylmuramoyl-L-alanyl-D-glutamyl-L-lysine:alanyl-D-alanine | D-Alanyl-D-alanine + ATP + UDP-N-acetylmuramoyl-L-alanyl-gamma-D-glutamyl-L-lysine <=> ADP + proton + hydrogenphosphate + UDP-N-acetylmuramoyl-L-alanyl-gamma-D-glutamyl-L-lysyl-D-alanyl-D-alanine | cytoplasm | - | BN2684_RS08960 | -
UAPGR: UDP-N-acetylenolpyruvoylglucosamine reductase | proton + Nicotinamide adenine dinucleotide phosphate - reduced + UDP-N-acetyl-3-O-(1-carboxyvinyl)-D-glucosamine => Nicotinamide adenine dinucleotide phosphate + UDP-N-acetylmuramate | cytoplasm | 1.1.1.158 | BN2684_RS08935 | -
UAMAS: UDP-N-acetylmuramoyl-L-alanine synthetase | L-alanine + ATP + UDP-N-acetylmuramate => ADP + proton + hydrogenphosphate + UDP-N-acetylmuramoyl-L-alanine | cytoplasm | 6.3.2.8 | BN2684_RS11120 | -
UAMAGS: UDP-N-acetylmuramoyl-L-alanyl-D-glutamate synthetase | ATP + D-Glutamate + UDP-N-acetylmuramoyl-L-alanine => ADP + proton + hydrogenphosphate + UDP-N-acetylmuramoyl-L-alanyl-D-glutamate | cytoplasm | 6.3.2.9 | BN2684_RS08950 | -
UAAGDS: UDP-N-acetylmuramoyl-L-alanyl-D-glutamyl-meso-2,6-diaminopimelate synthetase | meso-2,6-Diaminoheptanedioate + ATP + UDP-N-acetylmuramoyl-L-alanyl-D-glutamate => ADP + proton + hydrogenphosphate + UDP-N-acetylmuramoyl-L-alanyl-D-gamma-glutamyl-meso-2,6-diaminopimelate | cytoplasm | 6.3.2.13 | BN2684_RS08965 | -
UGMDDS: UDP-N-acetylmuramoyl-L-alanyl-D-glutamyl-meso-2,6-diaminopimeloyl-D-alanyl-D-alanine synthetase | D-Alanyl-D-alanine + ATP + UDP-N-acetylmuramoyl-L-alanyl-D-gamma-glutamyl-meso-2,6-diaminopimelate => ADP + proton + hydrogenphosphate + UDP-N-acetylmuramoyl-L-alanyl-D-glutamyl-meso-2,6-diaminopimeloyl-D-alanyl-D-alanine | cytoplasm | 6.3.2.15 | BN2684_RS08960 | -
UM4PCP: UDP-N-acetylmuramoyl-L-alanyl-D-gamma-glutamyl-meso-2,6-diaminopimelate-D-alanine L,D-carboxypeptidase | Water + UDP-N-acetylmuramoyl-L-alanyl-D-gamma-glutamyl-meso-2,6-diaminopimelate-D-alanine => D-alanine + UDP-N-acetylmuramoyl-L-alanyl-D-gamma-glutamyl-meso-2,6-diaminopimelate | cytoplasm | - | BN2684_RS10545 | -
URFGTT | 2-Octaprenyl-6-methoxy-1,4-benzoquinone + S-Adenosyl-L-methionine => 2-Octaprenyl-3-methyl-6-methoxy-1,4-benzoquinone + S-Adenosyl-L-homocysteine + proton | cytoplasm | 2.1.1.- | BN2684_RS19790 | -

Genes: BN2684_RS01150, BN2684_RS04650, BN2684_RS10180, BN2684_RS00480, BN2684_RS07235, BN2684_RS01190, BN2684_RS11250, BN2684_RS23670, BN2684_RS10540, BN2684_RS10200, BN2684_RS10240, BN2684_RS10235, BN2684_RS10245, BN2684_RS01790, BN2684_RS16590, BN2684_RS22820, BN2684_RS06830, BN2684_RS20005, BN2684_RS06800, BN2684_RS16770, BN2684_RS00530, BN2684_RS05960, BN2684_RS19635, BN2684_RS14330, BN2684_RS16815, BN2684_RS19535, BN2684_RS08955, BN2684_RS08345, BN2684_RS04490, BN2684_RS22885, BN2684_RS12850, BN2684_RS07000, BN2684_RS06225, BN2684_RS06235, BN2684_RS07075, BN2684_RS07015, BN2684_RS23855, BN2684_RS08965, BN2684_RS08960, BN2684_RS08940, BN2684_RS17360, BN2684_RS08950, BN2684_RS11120, BN2684_RS08935, BN2684_RS17065, BN2684_RS10545, BN2684_RS19790